Organism: Motacilla alba. Proteins placed by automatic annotation (unreviewed entries).

Sub-pathway: isocitrate from oxaloacetate
Step 2 of 2: aconitate hydratase (EC 4.2.1.3). Genes: Aco2 (MOTALB_R05427, A0A7K5C7Z5)
  citrate = D-threo-isocitrate [RHEA:10336]

Sub-pathway: succinate from succinyl-CoA (ligase route)
Step 1 of 1: succinate--CoA ligase (ADP-forming) (EC 6.2.1.5). Genes: Sucla2 (MOTALB_R03543, A0A7K5BT76)
  succinate + ATP + CoA = succinyl-CoA + ADP + phosphate [RHEA:17661]
Step 1 of 1: succinate--CoA ligase (GDP-forming) (EC 6.2.1.4). Genes: Suclg2 (MOTALB_R13751, A0A7K5C397)
  GTP + succinate + CoA = succinyl-CoA + GDP + phosphate [RHEA:22120]

Sub-pathway: fumarate from succinate (eukaryal route)
Step 1 of 1: succinate dehydrogenase (EC 1.3.5.1). Genes: Sdhb (MOTALB_R00790, A0A7K5BL81)
  a quinone + succinate = fumarate + a quinol [RHEA:40523]

Sub-pathway: (S)-malate from fumarate
Step 1 of 1: fumarate hydratase (EC 4.2.1.2). Genes: Fh (MOTALB_R10778, A0A7K5CCE8)
  (S)-malate = fumarate + H2O [RHEA:12460]

Pathway: tricarboxylic acid cycle (carbohydrate metabolism) in Motacilla alba.
